EMBL GEMs Cellulomonas iranensis NBRC 101100 JCM 18110: Pyrimidine metabolism
Organism: Cellulomonas iranensis NBRC 101100 JCM 18110
4 reactions and 3 genes.
The model file names no subsystems; reactions are grouped by the subsystem or pathway that their identifiers have in BiGG, VMH, KEGG or MetaCyc, so a group may be only a fragment of its pathway.

reaction | equation | compartment | EC | gene rule | PMID
DCTP deaminase | CTP + H+ + H2O -> Ammonium + UTP | cytosol | 3.5.4.13 | WP_070319166.1 | -
Pyrimidine-nucleoside phosphorylase (cytosine) | Cytosine + Alpha-D-Ribose 1-phosphate -> Cytidine + Phosphate | cytosol | 2.4.2.2 | - | -
ITP:cytidine 5'-phosphotransferase | Cytidine + ITP -> CMP + H+ + IDP | cytosol | 2.7.1.48 | WP_070319931.1 or WP_070320913.1 | -
Uridine kinase (ITP:Uridine) | ITP + Uridine -> H+ + IDP + UMP | cytosol | 2.7.1.48 | WP_070319931.1 or WP_070320913.1 | -